Phosphatidylglycerol biosynthesis in Agrilus planipennis

Class: Phospholipid metabolism. Proteins placed by automatic annotation (unreviewed entries).

Sub-pathway: phosphatidylglycerol from CDP-diacylglycerol
Step 1 of 2: CDP-diacylglycerol--glycerol-3-phosphate 1-phosphatidyltransferase (EC 2.7.8.5). Genes: LOC108732572 (A0A1W4WFR0)
  a CDP-1,2-diacyl-sn-glycerol + sn-glycerol 3-phosphate = a 1,2-diacyl-sn-glycero-3-phospho-(1'-sn-glycero-3'-phosphate) + CMP + H(+) [RHEA:12593]
